Pathway: Ribosome biogenesis in eukaryotes - Pseudomonas quebecensis
KEGG pathway pqe03008
Organism: Pseudomonas quebecensis (Prokaryotes > Bacteria > other Gammaproteobacteria > Pseudomonas)
Projected from a reference pathway through KEGG orthologs, so not all of it need apply to this organism.
Class: Genetic Information Processing > Translation

Ribosomes are the cellular factories responsible for making proteins. In eukaryotes, ribosome biogenesis involves the production and correct assembly of four rRNAs and about 80 ribosomal proteins. It requires hundreds of factors not present in the mature particle. In the absence of these proteins, ribosome biogenesis is stalled and cell growth is terminated even under optimal growth conditions. The primary pre-rRNA transcript is assembled into the 90S pre-ribosome, which contains both 40S and 60S assembly factors. Within this complex, the pre-rRNA is cleaved. pre-60S ribosomes are subjected to several sequential processing steps in the nucleoplasm involving numerous assembly intermediates before it is exported to the cytoplasm and matured into the 60S ribosomal subunit. The pre-40S ribosome is matured to the small ribosomal subunit in the cytoplasm by cleavage.

## Genes
rnc (OSC50_19030): ribonuclease III [K03685; EC 3.1.26.3]
OSC50_21510: serine protein kinase RIO [K07178; EC 2.7.11.1]
orn (OSC50_22185): oligoribonuclease [K13288; EC 3.1.-.-]

## Related pathways
Ribosome
